Organism: Columba livia. Proteins placed by automatic annotation (unreviewed entries).

Other members. Genes: PIGF (A306_00008760, R7VV45), A306_00000227 (A0A2I0LHB1), PIGS (A306_00013595, A0A2I0LLE7), PIGV (A306_00013909, A0A2I0LLR6), PIGU (A306_00013881, A0A2I0LMP9), PIGX (A306_00010254, A0A2I0LUS8), PIGW (A306_00008071, A0A2I0LYG2), PIGL (A306_00008011, A0A2I0LYK0), PIGG (A306_00009561, A0A2I0M6D2), PIGC (A306_00004316, A0A2I0MCI3), PIGK (A306_00005852, A0A2I0MEC1), PIGP (A306_00002803, A0A2I0MSK2), PIGM (A306_00000524, A0A2I0MUV5), PIGN (A306_00001774, A0A2I0MXC3)

Pathway: glycosylphosphatidylinositol-anchor biosynthesis (glycolipid biosynthesis) in Columba livia.
